AGORA2 Klebsiella oxytoca ERR2221400: Glycerophospholipid metabolism (part 2 of 2)
Organism: Klebsiella oxytoca ERR2221400
191 reactions and 33 genes.
Reactions are grouped by the subsystem they have in other AGORA2 strains.

99. anteisoheptadecanoyl-glycerol-3-phosphate O-acyltransferase (G3PATAI17), EC 2.3.1.15
   fa12coa,Anteiso-C17:0 CoA Anteisoheptadecanoyl-CoA + Glycerol 3-phosphate => 1-anteisoheptadecanoyl-sn-glycerol 3-phosphate (14-methyl-hexadecanoyl, anteiso-C17) + CoA  (cytoplasm)
   Genes: ERR2221400.contigs.RAST.CDS.1347 or (ERR2221400.contigs.RAST.CDS.3329 and ERR2221400.contigs.RAST.CDS.1702)

100. anteisoheptadecanoyl-1-acylglycerol-3-phosphate O-acyltransferase (ACOAAGPATAI17), EC 2.3.1.51
   1-anteisoheptadecanoyl-sn-glycerol 3-phosphate (14-methyl-hexadecanoyl, anteiso-C17) + fa12coa,Anteiso-C17:0 CoA Anteisoheptadecanoyl-CoA => CoA + 1,2-dianteisoheptadecanoyl-sn-glycerol 3-phosphate (14-methyl-hexadecanoyl, anteiso-C17)  (cytoplasm)
   Genes: ERR2221400.contigs.RAST.CDS.1675

101. anteisoheptadecanoyl-phosphatidate cytidylyltransferase (DASYNAI17), EC 2.7.7.41
   CTP + H+ + 1,2-dianteisoheptadecanoyl-sn-glycerol 3-phosphate (14-methyl-hexadecanoyl, anteiso-C17) => CDP-1,2-dianteisoheptadecanoylglycerol (14-methyl-hexadecanoyl, anteiso-C17) + Diphosphate  (cytoplasm)
   Genes: ERR2221400.contigs.RAST.CDS.2184

102. anteisoheptadecanoyl-CDPdiacylglycerolsn-glycerol-3-phosphate 3-phosphatidyltransferase (PGSAAI17), EC 2.7.8.5
   CDP-1,2-dianteisoheptadecanoylglycerol (14-methyl-hexadecanoyl, anteiso-C17) + Glycerol 3-phosphate => CMP + H+ + Phosphatidylglycerophosphate (14-methyl-hexadecanoyl, anteiso-C17)  (cytoplasm)
   Genes: ERR2221400.contigs.RAST.CDS.814

103. anteisoheptadecanoyl-Phosphatidylglycerophosphate phosphohydrolase (PGPPAI17), EC 3.1.3.27
   H2O + Phosphatidylglycerophosphate (14-methyl-hexadecanoyl, anteiso-C17) => Phosphatidylglycerol (14-methyl-hexadecanoyl, anteiso-C17) + phosphate  (cytoplasm)
   Genes: ERR2221400.contigs.RAST.CDS.3593 or ERR2221400.contigs.RAST.CDS.3901

104. anteisoheptadecanoyl-CDPdiacylglycerol-serine O-phosphatidyltransferase (PSSAAI17), EC 2.7.8.8
   CDP-1,2-dianteisoheptadecanoylglycerol (14-methyl-hexadecanoyl, anteiso-C17) + L-serine => CMP + H+ + Phosphatidylserine (14-methyl-hexadecanoyl, anteiso-C17)  (cytoplasm)
   Genes: ERR2221400.contigs.RAST.CDS.3172

105. anteisoheptadecanoyl-phosphatidylserine decarboxylase (PSDAI17), EC 4.1.1.65
   H+ + Phosphatidylserine (14-methyl-hexadecanoyl, anteiso-C17) => CO2 + Phosphatidylethanolamine (14-methyl-hexadecanoyl, anteiso-C17)  (cytoplasm)
   Genes: ERR2221400.contigs.RAST.CDS.2307

106. isotetradecanoyl-glycerol-3-phosphate O-acyltransferase (G3PATI14), EC 2.3.1.15
   Glycerol 3-phosphate + H+ + fa1coa,Iso-C14:0 CoA Isotetradecanoyl-CoA => 1-isotetradecanoyl-sn-glycerol 3-phosphate (12-methyl-tridecanoyl, iso-C14) + CoA  (cytoplasm)
   Genes: ERR2221400.contigs.RAST.CDS.1347 or (ERR2221400.contigs.RAST.CDS.1702 and ERR2221400.contigs.RAST.CDS.3329)

107. isotetradecanoyl-1-acylglycerol-3-phosphate O-acyltransferase (ACOAAGPATI14), EC 2.3.1.51
   1-isotetradecanoyl-sn-glycerol 3-phosphate (12-methyl-tridecanoyl, iso-C14) + fa1coa,Iso-C14:0 CoA Isotetradecanoyl-CoA => CoA + H+ + 1,2-diisotetradecanoyl-sn-glycerol 3-phosphate (12-methyl-tridecanoyl, iso-C14)  (cytoplasm)
   Genes: ERR2221400.contigs.RAST.CDS.1675

108. isotetradecanoyl-phosphatidate cytidylyltransferase (DASYNI14), EC 2.7.7.41
   CTP + H+ + 1,2-diisotetradecanoyl-sn-glycerol 3-phosphate (12-methyl-tridecanoyl, iso-C14) => CDP-1,2-diisotetradecanoylglycerol (12-methyl-tridecanoyl, iso-C14) + Diphosphate  (cytoplasm)
   Genes: ERR2221400.contigs.RAST.CDS.2184

109. isotetradecanoyl-CDPdiacylglycerolsn-glycerol-3-phosphate 3-phosphatidyltransferase (PGSAI14), EC 2.7.8.5
   CDP-1,2-diisotetradecanoylglycerol (12-methyl-tridecanoyl, iso-C14) + Glycerol 3-phosphate => CMP + H+ + Phosphatidylglycerophosphate (12-methyltridecanoyl, iso-C14)  (cytoplasm)
   Genes: ERR2221400.contigs.RAST.CDS.814

110. isotetradecanoyl-Phosphatidylglycerophosphate phosphohydrolase (PGPPI14), EC 3.1.3.27
   H2O + Phosphatidylglycerophosphate (12-methyltridecanoyl, iso-C14) => Phosphatidylglycerol (12-methyltridecanoyl, iso-C14) + phosphate  (cytoplasm)
   Genes: ERR2221400.contigs.RAST.CDS.3593 or ERR2221400.contigs.RAST.CDS.3901

111. isotetradecanoyl-CDPdiacylglycerol-serine O-phosphatidyltransferase (PSSAI14), EC 2.7.8.8
   CDP-1,2-diisotetradecanoylglycerol (12-methyl-tridecanoyl, iso-C14) + L-serine => CMP + H+ + Phosphatidylserine (12-methyl-tridecanoyl, iso-C14)  (cytoplasm)
   Genes: ERR2221400.contigs.RAST.CDS.3172

112. isotetradecanoyl-phosphatidylserine decarboxylase (PSDI14), EC 4.1.1.65
   H+ + Phosphatidylserine (12-methyl-tridecanoyl, iso-C14) => CO2 + Phosphatidylethanolamine (12-methyl-tridecanoyl, iso-C14)  (cytoplasm)
   Genes: ERR2221400.contigs.RAST.CDS.2307

113. isopentadecanoyl-glycerol-3-phosphate O-acyltransferase (G3PATI15), EC 2.3.1.15
   Glycerol 3-phosphate + H+ + fa3coa,Iso-C15:0 CoA Isopentadecanoyl-CoA => 1-isopentadecanoyl-sn-glycerol 3-phosphate (13-methyl-tetradecanoyl, iso-C15) + CoA  (cytoplasm)
   Genes: ERR2221400.contigs.RAST.CDS.1347 or (ERR2221400.contigs.RAST.CDS.3329 and ERR2221400.contigs.RAST.CDS.1702)

114. isopentadecanoyl-1-acylglycerol-3-phosphate O-acyltransferase (ACOAAGPATI15), EC 2.3.1.51
   1-isopentadecanoyl-sn-glycerol 3-phosphate (13-methyl-tetradecanoyl, iso-C15) + fa3coa,Iso-C15:0 CoA Isopentadecanoyl-CoA => CoA + H+ + 1,2-diisopentadecanoyl-sn-glycerol 3-phosphate (13-methyl-tetradecanoyl, iso-C15)  (cytoplasm)
   Genes: ERR2221400.contigs.RAST.CDS.1675

115. isopentadecanoyl-phosphatidate cytidylyltransferase (DASYNI15), EC 2.7.7.41
   CTP + H+ + 1,2-diisopentadecanoyl-sn-glycerol 3-phosphate (13-methyl-tetradecanoyl, iso-C15) => CDP-1,2-diisopentadecanoylglycerol (13-methyl-tetradecanoyl, iso-C15) + Diphosphate  (cytoplasm)
   Genes: ERR2221400.contigs.RAST.CDS.2184

116. isopentadecanoyl-CDPdiacylglycerolsn-glycerol-3-phosphate 3-phosphatidyltransferase (PGSAI15), EC 2.7.8.5
   CDP-1,2-diisopentadecanoylglycerol (13-methyl-tetradecanoyl, iso-C15) + Glycerol 3-phosphate => CMP + H+ + Phosphatidylglycerophosphate (13-methyltetradecanoyl, iso-C15)  (cytoplasm)
   Genes: ERR2221400.contigs.RAST.CDS.814

117. isopentadecanoyl-Phosphatidylglycerophosphate phosphohydrolase (PGPPI15), EC 3.1.3.27
   H2O + Phosphatidylglycerophosphate (13-methyltetradecanoyl, iso-C15) => Phosphatidylglycerol (13-methyltetradecanoyl, iso-C15) + phosphate  (cytoplasm)
   Genes: ERR2221400.contigs.RAST.CDS.3593 or ERR2221400.contigs.RAST.CDS.3901

118. isopentadecanoyl-CDPdiacylglycerol-serine O-phosphatidyltransferase (PSSAI15), EC 2.7.8.8
   CDP-1,2-diisopentadecanoylglycerol (13-methyl-tetradecanoyl, iso-C15) + L-serine => CMP + H+ + Phosphatidylserine (13-methyl-tetradecanoyl, iso-C15)  (cytoplasm)
   Genes: ERR2221400.contigs.RAST.CDS.3172

119. isopentadecanoyl-phosphatidylserine decarboxylase (PSDI15), EC 4.1.1.65
   H+ + Phosphatidylserine (13-methyl-tetradecanoyl, iso-C15) => CO2 + Phosphatidylethanolamine (13-methyl-tetradecanoyl, iso-C15)  (cytoplasm)
   Genes: ERR2221400.contigs.RAST.CDS.2307

120. isohexadecanoyl-glycerol-3-phosphate O-acyltransferase (G3PATI16), EC 2.3.1.15
   Glycerol 3-phosphate + H+ + fa6coa,Iso-C16:0 CoA Isohexadecanoyl-CoA => 1-isohexadecanoyl-sn-glycerol 3-phosphate (14-methyl-pentadecanoyl, iso-C16) + CoA  (cytoplasm)
   Genes: ERR2221400.contigs.RAST.CDS.1347 or (ERR2221400.contigs.RAST.CDS.1702 and ERR2221400.contigs.RAST.CDS.3329)

121. isohexadecanoyl-1-acylglycerol-3-phosphate O-acyltransferase (ACOAAGPATI16), EC 2.3.1.51
   1-isohexadecanoyl-sn-glycerol 3-phosphate (14-methyl-pentadecanoyl, iso-C16) + fa6coa,Iso-C16:0 CoA Isohexadecanoyl-CoA => CoA + H+ + 1,2-diisohexadecanoyl-sn-glycerol 3-phosphate (14-methyl-pentadecanoyl, iso-C16)  (cytoplasm)
   Genes: ERR2221400.contigs.RAST.CDS.1675

122. isohexadecanoyl-phosphatidate cytidylyltransferase (DASYNI16), EC 2.7.7.41
   CTP + H+ + 1,2-diisohexadecanoyl-sn-glycerol 3-phosphate (14-methyl-pentadecanoyl, iso-C16) => CDP-1,2-diisohexadecanoylglycerol (14-methyl-pentadecanoyl, iso-C16) + Diphosphate  (cytoplasm)
   Genes: ERR2221400.contigs.RAST.CDS.2184

123. isohexadecanoyl-CDPdiacylglycerolsn-glycerol-3-phosphate 3-phosphatidyltransferase (PGSAI16), EC 2.7.8.5
   CDP-1,2-diisohexadecanoylglycerol (14-methyl-pentadecanoyl, iso-C16) + Glycerol 3-phosphate => CMP + H+ + Phosphatidylglycerophosphate (14-methylpentadecanoyl, iso-C16)  (cytoplasm)
   Genes: ERR2221400.contigs.RAST.CDS.814

124. isohexadecanoyl-Phosphatidylglycerophosphate phosphohydrolase (PGPPI16), EC 3.1.3.27
   H2O + Phosphatidylglycerophosphate (14-methylpentadecanoyl, iso-C16) => Phosphatidylglycerol (14-methylpentadecanoyl, iso-C16) + phosphate  (cytoplasm)
   Genes: ERR2221400.contigs.RAST.CDS.3593 or ERR2221400.contigs.RAST.CDS.3901

125. isohexadecanoyl-CDPdiacylglycerol-serine O-phosphatidyltransferase (PSSAI16), EC 2.7.8.8
   CDP-1,2-diisohexadecanoylglycerol (14-methyl-pentadecanoyl, iso-C16) + L-serine => CMP + H+ + Phosphatidylserine (14-methyl-pentadecanoyl, iso-C16)  (cytoplasm)
   Genes: ERR2221400.contigs.RAST.CDS.3172

126. isohexadecanoyl-phosphatidylserine decarboxylase (PSDI16), EC 4.1.1.65
   H+ + Phosphatidylserine (14-methyl-pentadecanoyl, iso-C16) => CO2 + Phosphatidylethanolamine (14-methyl-pentadecanoyl, iso-C16)  (cytoplasm)
   Genes: ERR2221400.contigs.RAST.CDS.2307

127. isoheptadecanoyl-glycerol-3-phosphate O-acyltransferase (G3PATI17), EC 2.3.1.15
   Glycerol 3-phosphate + fa11coa, Iso-C17:0 CoA Isoheptadecanoyl-CoA => 1-isoheptadecanoyl-sn-glycerol 3-phosphate (15-methyl-hexadecanoyl, iso-C17) + CoA  (cytoplasm)
   Genes: ERR2221400.contigs.RAST.CDS.1347 or (ERR2221400.contigs.RAST.CDS.3329 and ERR2221400.contigs.RAST.CDS.1702)

128. isoheptadecanoyl-1-acylglycerol-3-phosphate O-acyltransferase (ACOAAGPATI17), EC 2.3.1.51
   1-isoheptadecanoyl-sn-glycerol 3-phosphate (15-methyl-hexadecanoyl, iso-C17) + fa11coa, Iso-C17:0 CoA Isoheptadecanoyl-CoA => CoA + 1,2-diisoheptadecanoyl-sn-glycerol 3-phosphate (15-methyl-hexadecanoyl, iso-C17)  (cytoplasm)
   Genes: ERR2221400.contigs.RAST.CDS.1675

129. isoheptadecanoyl-phosphatidate cytidylyltransferase (DASYNI17), EC 2.7.7.41
   CTP + H+ + 1,2-diisoheptadecanoyl-sn-glycerol 3-phosphate (15-methyl-hexadecanoyl, iso-C17) => CDP-1,2-diisoheptadecanoylglycerol (15-methyl-hexadecanoyl, iso-C17) + Diphosphate  (cytoplasm)
   Genes: ERR2221400.contigs.RAST.CDS.2184

130. isoheptadecanoyl-CDPdiacylglycerolsn-glycerol-3-phosphate 3-phosphatidyltransferase (PGSAI17), EC 2.7.8.5
   CDP-1,2-diisoheptadecanoylglycerol (15-methyl-hexadecanoyl, iso-C17) + Glycerol 3-phosphate => CMP + H+ + Phosphatidylglycerophosphate (15-methyl-hexadecanoyl, iso-C17)  (cytoplasm)
   Genes: ERR2221400.contigs.RAST.CDS.814

131. isoheptadecanoyl-Phosphatidylglycerophosphate phosphohydrolase (PGPPI17), EC 3.1.3.27
   H2O + Phosphatidylglycerophosphate (15-methyl-hexadecanoyl, iso-C17) => Phosphatidylglycerol (15-methyl-hexadecanoyl, iso-C17) + phosphate  (cytoplasm)
   Genes: ERR2221400.contigs.RAST.CDS.3593 or ERR2221400.contigs.RAST.CDS.3901

132. isoheptadecanoyl-CDPdiacylglycerol-serine O-phosphatidyltransferase (PSSAI17), EC 2.7.8.8
   CDP-1,2-diisoheptadecanoylglycerol (15-methyl-hexadecanoyl, iso-C17) + L-serine => CMP + H+ + Phosphatidylserine (15-methyl-hexadecanoyl, iso-C17)  (cytoplasm)
   Genes: ERR2221400.contigs.RAST.CDS.3172

133. isoheptadecanoyl-phosphatidylserine decarboxylase (PSDI17), EC 4.1.1.65
   H+ + Phosphatidylserine (15-methyl-hexadecanoyl, iso-C17) => CO2 + Phosphatidylethanolamine (15-methyl-hexadecanoyl, iso-C17)  (cytoplasm)
   Genes: ERR2221400.contigs.RAST.CDS.2307

134. glycerol-3-phosphate dehydrogenase (NADP) (G3PD2), EC 1.1.1.94
   Glycerol 3-phosphate + NADP+ => Dihydroxyacetone phosphate + H+ + NADPH  (cytoplasm)
   Genes: ERR2221400.contigs.RAST.CDS.5705

135. glycerol-3-phosphate dehydrogenase (ubiquinone-8) (G3PD5), EC 1.1.99.5
   Glycerol 3-phosphate + Ubiquinone-8 => Dihydroxyacetone phosphate + Ubiquinol-8  (cytoplasm)
   Genes: ERR2221400.contigs.RAST.CDS.707 or (ERR2221400.contigs.RAST.CDS.2869 and ERR2221400.contigs.RAST.CDS.2870)

136. glycerol-3-phosphate dehydrogenase (menaquinone-8) (G3PD6), EC 1.1.99.5
   Glycerol 3-phosphate + Menaquinone 8 => Dihydroxyacetone phosphate + Menaquinol 8  (cytoplasm)
   Genes: ERR2221400.contigs.RAST.CDS.707 or (ERR2221400.contigs.RAST.CDS.2869 and ERR2221400.contigs.RAST.CDS.2870)

137. glycerol-3-phosphate dehydrogenase (demethylmenaquinone-8) (G3PD7), EC 1.1.99.5
   2-Demethylmenaquinone 8 + Glycerol 3-phosphate => 2-Demethylmenaquinol 8 + Dihydroxyacetone phosphate  (cytoplasm)
   Genes: ERR2221400.contigs.RAST.CDS.707 or (ERR2221400.contigs.RAST.CDS.2869 and ERR2221400.contigs.RAST.CDS.2870)

138. glycerol 3 phosphate dehydrogenase FAD irreversible (G3PD8i)
   FAD + Glycerol 3-phosphate => Dihydroxyacetone phosphate + FADH2  (cytoplasm)
   Genes: ERR2221400.contigs.RAST.CDS.2870 or ERR2221400.contigs.RAST.CDS.707 or ERR2221400.contigs.RAST.CDS.2869

139. Phosphatidylserine syntase (n-C14:0) (PSSA140), EC 2.7.8.8
   CDP-1,2-ditetradecanoylglycerol + L-serine => CMP + H+ + phosphatidylserine (ditetradecanoyl, n-C14:0)  (cytoplasm)
   Genes: ERR2221400.contigs.RAST.CDS.3172

140. Phosphatidylserine decarboxylase (n-C14:0) (PSD140), EC 4.1.1.65
   H+ + phosphatidylserine (ditetradecanoyl, n-C14:0) => CO2 + phosphatidylethanolamine (ditetradecanoyl, n-C14:0)  (cytoplasm)
   Genes: ERR2221400.contigs.RAST.CDS.2307

141. diacylglycerol kinase (n-C12:0) (DAGK120), EC 2.7.1.107
   1,2-Diacyl-sn-glycerol (didodecanoyl, n-C12:0) + ATP => ADP + H+ + 1,2-didodecanoyl-sn-glycerol 3-phosphate  (cytoplasm)
   Genes: ERR2221400.contigs.RAST.CDS.1346

142. diacylglycerol kinase (n-C14:0) (DAGK140), EC 2.7.1.107
   1,2-Diacyl-sn-glycerol (ditetradecanoyl, n-C14:0) + ATP => ADP + H+ + 1,2-ditetradecanoyl-sn-glycerol 3-phosphate  (cytoplasm)
   Genes: ERR2221400.contigs.RAST.CDS.1346

143. diacylglycerol kinase (n-C14:1) (DAGK141), EC 2.7.1.107
   1,2-Diacyl-sn-glycerol (ditetradec-7-enoyl, n-C14:1) + ATP => ADP + H+ + 1,2-ditetradec-7-enoyl-sn-glycerol 3-phosphate  (cytoplasm)
   Genes: ERR2221400.contigs.RAST.CDS.1346

144. diacylglycerol kinase (n-C16:0) (DAGK160), EC 2.7.1.107
   1,2-Diacyl-sn-glycerol (dihexadecanoyl, n-C16:0) + ATP => ADP + H+ + 1,2-dihexadecanoyl-sn-glycerol 3-phosphate  (cytoplasm)
   Genes: ERR2221400.contigs.RAST.CDS.1346

145. diacylglycerol kinase (n-C16:1) (DAGK161), EC 2.7.1.107
   1,2-Diacyl-sn-glycerol (dihexadec-9-enoyl, n-C16:1) + ATP => ADP + H+ + 1,2-dihexadec-9-enoyl-sn-glycerol 3-phosphate  (cytoplasm)
   Genes: ERR2221400.contigs.RAST.CDS.1346

146. diacylglycerol kinase (n-C18:0) (DAGK180), EC 2.7.1.107
   1,2-Diacyl-sn-glycerol (dioctadecanoyl, n-C18:0) + ATP => ADP + H+ + 1,2-dioctadecanoyl-sn-glycerol 3-phosphate  (cytoplasm)
   Genes: ERR2221400.contigs.RAST.CDS.1346

147. diacylglycerol kinase (n-C18:1) (DAGK181), EC 2.7.1.107
   1,2-Diacyl-sn-glycerol (dioctadec-11-enoyl, n-C18:1) + ATP => ADP + H+ + 1,2-dioctadec-11-enoyl-sn-glycerol 3-phosphate  (cytoplasm)
   Genes: ERR2221400.contigs.RAST.CDS.1346

148. Glycerophosphodiester Phosphodiesterase (Glycerophosphocholine) (GPDDA1), EC 3.1.4.2, 3.1.4.46
   sn-Glycero-3-phosphocholine + H2O => Choline + Glycerol 3-phosphate + H+  (cytoplasm)
   Genes: ERR2221400.contigs.RAST.CDS.367 or ERR2221400.contigs.RAST.CDS.690 or ERR2221400.contigs.RAST.CDS.2867

149. anteisoheptadecanoyl-Diacylglycerol kinase (IAHDGK), EC 2.7.1.107
   1,2-Dianteisoheptadecanoyl-sn-glycerol + ATP => ADP + H+ + 1,2-dianteisoheptadecanoyl-sn-glycerol 3-phosphate (14-methyl-hexadecanoyl, anteiso-C17)  (cytoplasm)
   Genes: ERR2221400.contigs.RAST.CDS.1346

150. anteisopentadecanoyl-Diacylglycerol kinase (IAPDGK), EC 2.7.1.107
   1,2-Dianteisopentadecanoyl-sn-glycerol + ATP => ADP + H+ + 1,2-dianteisopentadecanoyl-sn-glycerol 3-phosphate (12-methyl-tetradecanoyl, anteiso-C15)  (cytoplasm)
   Genes: ERR2221400.contigs.RAST.CDS.1346

151. isoheptadecanoyl-Diacylglycerol kinase (IHDGK), EC 2.7.1.107
   1,2-Diisoheptadecanoyl-sn-glycerol + ATP => ADP + H+ + 1,2-diisoheptadecanoyl-sn-glycerol 3-phosphate (15-methyl-hexadecanoyl, iso-C17)  (cytoplasm)
   Genes: ERR2221400.contigs.RAST.CDS.1346

152. isohexadecanoyl-Diacylglycerol kinase (IHXDGK), EC 2.7.1.107
   1,2-Diisohexadecanoyl-sn-glycerol + ATP => ADP + H+ + 1,2-diisohexadecanoyl-sn-glycerol 3-phosphate (14-methyl-pentadecanoyl, iso-C16)  (cytoplasm)
   Genes: ERR2221400.contigs.RAST.CDS.1346

153. isopentadecanoyl-Diacylglycerol kinase (IPDGK), EC 2.7.1.107
   1,2-Diisopentadecanoyl-sn-glycerol + ATP => ADP + H+ + 1,2-diisopentadecanoyl-sn-glycerol 3-phosphate (13-methyl-tetradecanoyl, iso-C15)  (cytoplasm)
   Genes: ERR2221400.contigs.RAST.CDS.1346

154. isotetradecanoyl-Diacylglycerol kinase (ITDGK), EC 2.7.1.107
   1,2-Diisotetradecanoyl-sn-glycerol + ATP => ADP + H+ + 1,2-diisotetradecanoyl-sn-glycerol 3-phosphate (12-methyl-tridecanoyl, iso-C14)  (cytoplasm)
   Genes: ERR2221400.contigs.RAST.CDS.1346

155. Lysophospholipase L1 (2-acylglycerophosphoethanolamine, n-C12:0) (LPLIPAL1E120), EC 3.1.1.5
   1-Acyl-sn-glycero-3-phosphoethanolamine (n-C12:0) + H2O => laurate + sn-Glycero-3-phosphoethanolamine + H+  (cytoplasm)
   Genes: ERR2221400.contigs.RAST.CDS.1978

156. Glycerophosphodiester phosphodiesterase (Glycerophosphoethanolamine) (GPDDA2), EC 3.1.4.46
   sn-Glycero-3-phosphoethanolamine + H2O => Ethanolamine + Glycerol 3-phosphate + H+  (cytoplasm)
   Genes: ERR2221400.contigs.RAST.CDS.367 or ERR2221400.contigs.RAST.CDS.690 or ERR2221400.contigs.RAST.CDS.2867

157. Lysophospholipase L1 (2-acylglycerophosphoethanolamine, n-C14:0) (LPLIPAL1E140), EC 3.1.1.5
   1-Acyl-sn-glycero-3-phosphoethanolamine (n-C14:0) + H2O => sn-Glycero-3-phosphoethanolamine + H+ + tetradecanoate (n-C14:0)  (cytoplasm)
   Genes: ERR2221400.contigs.RAST.CDS.1978

158. Lysophospholipase L1 (2-acylglycerophosphoethanolamine, n-C14:1) (LPLIPAL1E141), EC 3.1.1.5
   1-Acyl-sn-glycero-3-phosphoethanolamine (n-C14:1) + H2O => sn-Glycero-3-phosphoethanolamine + H+ + tetradecenoate (n-C14:1)  (cytoplasm)
   Genes: ERR2221400.contigs.RAST.CDS.1978

159. Lysophospholipase L1 (2-acylglycerophosphoethanolamine, n-C16:0) (LPLIPAL1E160), EC 3.1.1.5
   1-Acyl-sn-glycero-3-phosphoethanolamine (n-C16:0) + H2O => sn-Glycero-3-phosphoethanolamine + H+ + Hexadecanoate (n-C16:0)  (cytoplasm)
   Genes: ERR2221400.contigs.RAST.CDS.1978

160. Lysophospholipase L1 (2-acylglycerophosphoethanolamine, n-C16:1) (LPLIPAL1E161), EC 3.1.1.5
   1-Acyl-sn-glycero-3-phosphoethanolamine (n-C16:1) + H2O => sn-Glycero-3-phosphoethanolamine + H+ + Hexadecenoate (n-C16:1)  (cytoplasm)
   Genes: ERR2221400.contigs.RAST.CDS.1978

161. Lysophospholipase L1 (2-acylglycerophosphoethanolamine, n-C18:0) (LPLIPAL1E180), EC 3.1.1.5
   1-Acyl-sn-glycero-3-phosphoethanolamine (n-C18:0) + H2O => sn-Glycero-3-phosphoethanolamine + H+ + octadecanoate (n-C18:0)  (cytoplasm)
   Genes: ERR2221400.contigs.RAST.CDS.1978

162. Lysophospholipase L1 (2-acylglycerophosphoethanolamine, n-C18:1) (LPLIPAL1E181), EC 3.1.1.5
   1-Acyl-sn-glycero-3-phosphoethanolamine (n-C18:1) + H2O => sn-Glycero-3-phosphoethanolamine + H+ + octadecenoate (n-C18:1)  (cytoplasm)
   Genes: ERR2221400.contigs.RAST.CDS.1978

163. Lysophospholipase L1 (2-acylglycerophosphoglycerol, n-C12:0) (LPLIPAL1G120), EC 3.1.1.5
   1-Acyl-sn-glycero-3-phosphoglycerol (n-C12:0) + H2O => laurate + Glycerophosphoglycerol + H+  (cytoplasm)
   Genes: ERR2221400.contigs.RAST.CDS.1978

164. Glycerophosphodiester phosphodiesterase (Glycerophosphoglycerol) (GPDDA4), EC 3.1.4.46
   Glycerophosphoglycerol + H2O => Glycerol 3-phosphate + Glycerol + H+  (cytoplasm)
   Genes: ERR2221400.contigs.RAST.CDS.367 or ERR2221400.contigs.RAST.CDS.690 or ERR2221400.contigs.RAST.CDS.2867

165. Lysophospholipase L1 (2-acylglycerophosphoglycerol, n-C14:0) (LPLIPAL1G140), EC 3.1.1.5
   1-Acyl-sn-glycero-3-phosphoglycerol (n-C14:0) + H2O => Glycerophosphoglycerol + H+ + tetradecanoate (n-C14:0)  (cytoplasm)
   Genes: ERR2221400.contigs.RAST.CDS.1978

166. Lysophospholipase L1 (2-acylglycerophosphoglycerol, n-C14:1) (LPLIPAL1G141), EC 3.1.1.5
   1-Acyl-sn-glycero-3-phosphoglycerol (n-C14:1) + H2O => Glycerophosphoglycerol + H+ + tetradecenoate (n-C14:1)  (cytoplasm)
   Genes: ERR2221400.contigs.RAST.CDS.1978

167. Lysophospholipase L1 (2-acylglycerophosphoglycerol, n-C16:0) (LPLIPAL1G160), EC 3.1.1.5
   1-Acyl-sn-glycero-3-phosphoglycerol (n-C16:0) + H2O => Glycerophosphoglycerol + H+ + Hexadecanoate (n-C16:0)  (cytoplasm)
   Genes: ERR2221400.contigs.RAST.CDS.1978

168. Lysophospholipase L1 (2-acylglycerophosphoglycerol, n-C16:1) (LPLIPAL1G161), EC 3.1.1.5
   1-Acyl-sn-glycero-3-phosphoglycerol (n-C16:1) + H2O => Glycerophosphoglycerol + H+ + Hexadecenoate (n-C16:1)  (cytoplasm)
   Genes: ERR2221400.contigs.RAST.CDS.1978

169. Lysophospholipase L1 (2-acylglycerophosphoglycerol, n-C18:0) (LPLIPAL1G180), EC 3.1.1.5
   1-Acyl-sn-glycero-3-phosphoglycerol (n-C18:0) + H2O => Glycerophosphoglycerol + H+ + octadecanoate (n-C18:0)  (cytoplasm)
   Genes: ERR2221400.contigs.RAST.CDS.1978

170. Lysophospholipase L1 (2-acylglycerophosphoglycerol, n-C18:1) (LPLIPAL1G181), EC 3.1.1.5
   1-Acyl-sn-glycero-3-phosphoglycerol (n-C18:1) + H2O => Glycerophosphoglycerol + H+ + octadecenoate (n-C18:1)  (cytoplasm)
   Genes: ERR2221400.contigs.RAST.CDS.1978

171. Lysophospholipase L2 (2-acylglycerophosphotidate, n-C12:0) (LPLIPAL2A120), EC 3.1.1.5
   2-dodecanoyl-sn-glycerol 3-phosphate + H2O => laurate + Glycerol 3-phosphate + 2 H+  (cytoplasm)
   Genes: ERR2221400.contigs.RAST.CDS.1978

172. Lysophospholipase L2 (2-acylglycerophosphotidate, n-C14:0) (LPLIPAL2A140), EC 3.1.1.5
   2-tetradecanoyl-sn-glycerol 3-phosphate + H2O => Glycerol 3-phosphate + 2 H+ + tetradecanoate (n-C14:0)  (cytoplasm)
   Genes: ERR2221400.contigs.RAST.CDS.1978

173. Lysophospholipase L2 (2-acylglycerophosphotidate, n-C14:1) (LPLIPAL2A141), EC 3.1.1.5
   2-tetradec-7-enoyl-sn-glycerol 3-phosphate + H2O => Glycerol 3-phosphate + 2 H+ + tetradecenoate (n-C14:1)  (cytoplasm)
   Genes: ERR2221400.contigs.RAST.CDS.1978

174. Lysophospholipase L2 (2-acylglycerophosphotidate, n-C16:0) (LPLIPAL2A160), EC 3.1.1.5
   2-hexadecanoyl-sn-glycerol 3-phosphate + H2O => Glycerol 3-phosphate + 2 H+ + Hexadecanoate (n-C16:0)  (cytoplasm)
   Genes: ERR2221400.contigs.RAST.CDS.1978

175. Lysophospholipase L2 (2-acylglycerophosphotidate, n-C16:1) (LPLIPAL2A161), EC 3.1.1.5
   2-hexadec-9-enoyl-sn-glycerol 3-phosphate + H2O => Glycerol 3-phosphate + 2 H+ + Hexadecenoate (n-C16:1)  (cytoplasm)
   Genes: ERR2221400.contigs.RAST.CDS.1978

176. Lysophospholipase L2 (2-acylglycerophosphotidate, n-C18:0) (LPLIPAL2A180), EC 3.1.1.5
   2-octadecanoyl-sn-glycerol 3-phosphate + H2O => Glycerol 3-phosphate + 2 H+ + octadecanoate (n-C18:0)  (cytoplasm)
   Genes: ERR2221400.contigs.RAST.CDS.1978

177. Lysophospholipase L2 (2-acylglycerophosphotidate, n-C18:1) (LPLIPAL2A181), EC 3.1.1.5
   2-octadec-11-enoyl-sn-glycerol 3-phosphate + H2O => Glycerol 3-phosphate + 2 H+ + octadecenoate (n-C18:1)  (cytoplasm)
   Genes: ERR2221400.contigs.RAST.CDS.1978

178. Lysophospholipase L2 (2-acylglycerophosphoethanolamine, n-C12:0) (LPLIPAL2E120), EC 3.1.1.5
   2-Acyl-sn-glycero-3-phosphoethanolamine (n-C12:0) + H2O => laurate + sn-Glycero-3-phosphoethanolamine + H+  (cytoplasm)
   Genes: ERR2221400.contigs.RAST.CDS.1978

179. Lysophospholipase L2 (2-acylglycerophosphoethanolamine, n-C14:0) (LPLIPAL2E140), EC 3.1.1.5
   2-Acyl-sn-glycero-3-phosphoethanolamine (n-C14:0) + H2O => sn-Glycero-3-phosphoethanolamine + H+ + tetradecanoate (n-C14:0)  (cytoplasm)
   Genes: ERR2221400.contigs.RAST.CDS.1978

180. Lysophospholipase L2 (2-acylglycerophosphoethanolamine, n-C14:1) (LPLIPAL2E141), EC 3.1.1.5
   2-Acyl-sn-glycero-3-phosphoethanolamine (n-C14:1) + H2O => sn-Glycero-3-phosphoethanolamine + H+ + tetradecenoate (n-C14:1)  (cytoplasm)
   Genes: ERR2221400.contigs.RAST.CDS.1978

181. Lysophospholipase L2 (2-acylglycerophosphoethanolamine, n-C16:0) (LPLIPAL2E160), EC 3.1.1.5
   2-Acyl-sn-glycero-3-phosphoethanolamine (n-C16:0) + H2O => sn-Glycero-3-phosphoethanolamine + H+ + Hexadecanoate (n-C16:0)  (cytoplasm)
   Genes: ERR2221400.contigs.RAST.CDS.1978

182. Lysophospholipase L2 (2-acylglycerophosphoethanolamine, n-C16:1) (LPLIPAL2E161), EC 3.1.1.5
   2-Acyl-sn-glycero-3-phosphoethanolamine (n-C16:1) + H2O => sn-Glycero-3-phosphoethanolamine + H+ + Hexadecenoate (n-C16:1)  (cytoplasm)
   Genes: ERR2221400.contigs.RAST.CDS.1978

183. Lysophospholipase L2 (2-acylglycerophosphoethanolamine, n-C18:0) (LPLIPAL2E180), EC 3.1.1.5
   2-Acyl-sn-glycero-3-phosphoethanolamine (n-C18:0) + H2O => sn-Glycero-3-phosphoethanolamine + H+ + octadecanoate (n-C18:0)  (cytoplasm)
   Genes: ERR2221400.contigs.RAST.CDS.1978

184. Lysophospholipase L2 (2-acylglycerophosphoethanolamine, n-C18:1) (LPLIPAL2E181), EC 3.1.1.5
   2-Acyl-sn-glycero-3-phosphoethanolamine (n-C18:1) + H2O => sn-Glycero-3-phosphoethanolamine + H+ + octadecenoate (n-C18:1)  (cytoplasm)
   Genes: ERR2221400.contigs.RAST.CDS.1978

185. Lysophospholipase L2 (2-acylglycerophosphoglycerol, n-C12:0) (LPLIPAL2G120), EC 3.1.1.5
   2-Acyl-sn-glycero-3-phosphoglycerol (n-C12:0) + H2O => laurate + Glycerophosphoglycerol + H+  (cytoplasm)
   Genes: ERR2221400.contigs.RAST.CDS.1978

186. Lysophospholipase L2 (2-acylglycerophosphoglycerol, n-C14:0) (LPLIPAL2G140), EC 3.1.1.5
   2-Acyl-sn-glycero-3-phosphoglycerol (n-C14:0) + H2O => Glycerophosphoglycerol + H+ + tetradecanoate (n-C14:0)  (cytoplasm)
   Genes: ERR2221400.contigs.RAST.CDS.1978

187. Lysophospholipase L2 (2-acylglycerophosphoglycerol, n-C14:1) (LPLIPAL2G141), EC 3.1.1.5
   2-Acyl-sn-glycero-3-phosphoglycerol (n-C14:1) + H2O => Glycerophosphoglycerol + H+ + tetradecenoate (n-C14:1)  (cytoplasm)
   Genes: ERR2221400.contigs.RAST.CDS.1978

188. Lysophospholipase L2 (2-acylglycerophosphoglycerol, n-C16:0) (LPLIPAL2G160), EC 3.1.1.5
   2-Acyl-sn-glycero-3-phosphoglycerol (n-C16:0) + H2O => Glycerophosphoglycerol + H+ + Hexadecanoate (n-C16:0)  (cytoplasm)
   Genes: ERR2221400.contigs.RAST.CDS.1978

189. Lysophospholipase L2 (2-acylglycerophosphoglycerol, n-C16:1) (LPLIPAL2G161), EC 3.1.1.5
   2-Acyl-sn-glycero-3-phosphoglycerol (n-C16:1) + H2O => Glycerophosphoglycerol + H+ + Hexadecenoate (n-C16:1)  (cytoplasm)
   Genes: ERR2221400.contigs.RAST.CDS.1978

190. Lysophospholipase L2 (2-acylglycerophosphoglycerol, n-C18:0) (LPLIPAL2G180), EC 3.1.1.5
   2-Acyl-sn-glycero-3-phosphoglycerol (n-C18:0) + H2O => Glycerophosphoglycerol + H+ + octadecanoate (n-C18:0)  (cytoplasm)
   Genes: ERR2221400.contigs.RAST.CDS.1978

191. Lysophospholipase L2 (2-acylglycerophosphoglycerol, n-C18:1) (LPLIPAL2G181), EC 3.1.1.5
   2-Acyl-sn-glycero-3-phosphoglycerol (n-C18:1) + H2O => Glycerophosphoglycerol + H+ + octadecenoate (n-C18:1)  (cytoplasm)
   Genes: ERR2221400.contigs.RAST.CDS.1978